Acidianus sp. HS-5
==================

Carbohydrate-active enzymes of this genome, by CAZy family (locus or protein name [GenBank protein]).
Taxonomy ID: 2886040
Lineage: cellular organisms; Archaea; Thermoproteati; Thermoproteota; Thermoprotei; Sulfolobales; Sulfolobaceae; Acidianus; unclassified Acidianus
Glycoside Hydrolases (GH) in 16 proteins; GlycosylTransferases (GT) in 34 proteins; Carbohydrate-Binding Modules (CBM) in 1 proteins

GH1
  HS5_15690 [BDC18679.1]
GH12
  HS5_07760 [BDC17886.1]
GH13
  HS5_24200 (fragment) [BDC19530.1]
  HS5_24230 [BDC19533.1]
GH15
  HS5_15420 [BDC18652.1]
  HS5_15460 [BDC18656.1]
  HS5_06880 [BDC17798.1]
  HS5_10850 [BDC18195.1]
  HS5_15750 [BDC18685.1]
  HS5_23170 [BDC19427.1]
GH31
  HS5_02020 [BDC17312.1]
GH57
  HS5_15700 [BDC18680.1]
  HS5_10830 [BDC18193.1]
GH133
  HS5_10860 [BDC18196.1]
GH166
  HS5_03820 [BDC17492.1]
GT2
  HS5_13210 [BDC18431.1]
  HS5_02830 [BDC17393.1]
  HS5_13200 [BDC18430.1]
  HS5_02840 [BDC17394.1]
  HS5_01160 [BDC17226.1]
  HS5_14130 [BDC18523.1]
  HS5_02850 [BDC17395.1]
  HS5_02910 [BDC17401.1]
  HS5_07250 [BDC17835.1]
  HS5_09960 [BDC18106.1]
  HS5_13770 [BDC18487.1]
  HS5_24430 [BDC19553.1]
  HS5_19390 [BDC19049.1]
  HS5_24560 [BDC19566.1]
GT4
  HS5_14180 [BDC18528.1]
  HS5_12860 [BDC18396.1]
  HS5_14140 (fragment) [BDC18524.1]
  HS5_03430 (fragment) [BDC17453.1]
  HS5_13170 [BDC18427.1]
  HS5_13220 [BDC18432.1]
  HS5_00290 [BDC17139.1]
  HS5_13230 [BDC18433.1]
  HS5_03420 (fragment) [BDC17452.1]
  HS5_14170 [BDC18527.1]
  HS5_02810 [BDC17391.1]
  HS5_14210 [BDC18531.1]
  HS5_28370 (fragment) [BDC19947.1]
  HS5_23880 [BDC19498.1]
GT5
  HS5_10820 [BDC18192.1]
GT21
  HS5_12730 [BDC18383.1]
GT66
  HS5_26490 [BDC19759.1]
GT115
  HS5_00380 [BDC17148.1]
GTnc
  HS5_13550 [BDC18465.1]
  HS5_23180 [BDC19428.1]
CBM48+GH13
  HS5_24210 [BDC19531.1]